FMN biosynthesis in Propionibacterium acidifaciens F0233

Class: Cofactor biosynthesis. Proteins placed by automatic annotation (unreviewed entries).

Sub-pathway: FMN from riboflavin (ATP route)
Step 1 of 1: riboflavin kinase (EC 2.7.1.26); FAD synthase (EC 2.7.7.2). Genes: ribF (HMPREF0682_0369, U2QT88)
  riboflavin + ATP = FMN + ADP + H(+) [RHEA:14357]
  FMN + ATP + H(+) = FAD + diphosphate [RHEA:17237]
